D-tagatose 6-phosphate degradation in Clostridium tetani E88

Class: Carbohydrate metabolism. Proteins placed by automatic annotation (unreviewed entries).

Sub-pathway: D-glyceraldehyde 3-phosphate and glycerone phosphate from D-tagatose 6-phosphate
Step 1 of 2: tagatose-6-phosphate kinase (EC 2.7.1.144). Genes: deoK (CTC_00909, Q896T9)
  D-tagatofuranose 6-phosphate + ATP = D-tagatofuranose 1,6-bisphosphate + ADP + H(+) [RHEA:12420]
